Ectoine biosynthesis in Herminiimonas arsenicoxydans

Class: Amine and polyamine biosynthesis. Proteins placed by automatic annotation (unreviewed entries).

Sub-pathway: L-ectoine from L-aspartate 4-semialdehyde
Step 1 of 3: diaminobutyrate--2-oxoglutarate transaminase (EC 2.6.1.76). Genes: ectB (HEAR3379, A4GAE4)
  L-2,4-diaminobutanoate + 2-oxoglutarate = L-aspartate 4-semialdehyde + L-glutamate [RHEA:11160]
Step 2 of 3: diaminobutyrate acetyltransferase (EC 2.3.1.178). Genes: ectA (HEAR3380, A4GAE5)
  L-2,4-diaminobutanoate + acetyl-CoA = (2S)-4-acetamido-2-aminobutanoate + CoA + H(+) [RHEA:16901]
Step 3 of 3: ectoine synthase (EC 4.2.1.108). Genes: ectC (HEAR3378, A4GAE3)
  (2S)-4-acetamido-2-aminobutanoate = L-ectoine + H2O [RHEA:17281]
